Cysteine Metabolism in Vibrio sonorensis CAIM 1076
Subsystem of EMBL GEMs Vibrio sonorensis CAIM 1076, a genome-scale metabolic model of Vibrio sonorensis CAIM 1076. It holds 13 reactions and 21 genes.
The model file names no subsystems; reactions are grouped by the subsystem or pathway that their identifiers have in BiGG, VMH, KEGG or MetaCyc, so a group may be only a fragment of its pathway.

- Cys-Gly + H2O → L-Cysteine + Glycine in the cytosol. Alanyl aminopeptidase (cys-gly) (EC 3.4.13.18), encoded by WP_070963145.1 or WP_070963403.1 or WP_070970688.1 or WP_070970769.1.
- O-Acetyl-L-serine + Reduced thioredoxin + Thiosulfate ⇌ Acetate + L-Cysteine + H+ + Sulfite + Oxidized thioredoxin in the cytosol. Cysteine synthase  Thiosulfate (EC 2.5.1.47, 2.5.1.49, 4.2.99.8), no gene assigned.
- L-Cysteine + H2O → Hydrogen sulfide + Ammonium + Pyruvate in the cytosol. Cysteine Desulfhydrase (EC 4.4.1.8), encoded by WP_070963062.1.
- O-Acetyl-L-serine + Hydrogen sulfide → Acetate + L-Cysteine + H+ in the cytosol. Cysteine synthase (EC 2.5.1.65), encoded by WP_070963738.1 or WP_070968654.1.
- L-Cysteine → L-Alanine + Sulfur in the cytosol. Cysteine desulfurase, encoded by WP_070970688.1.
- 5 H+ + 3 NADPH + Sulfite → 3 H2O + Hydrogen sulfide + 3 NADP+ in the cytosol. Sulfite reductase  NADPH2 (EC 1.8.1.2), encoded by WP_070970161.1.
- ATP + GTP + H2O + Sulfate → Adenosine 5'-phosphosulfate + GDP + Phosphate + Diphosphate in the cytosol. Sulfate adenyltransferase (EC 2.7.7.4), encoded by WP_070962901.1 or (WP_070962720.1 and WP_070962721.1).
- Adenosine 5'-phosphosulfate + ATP → ADP + H+ + 3'-Phosphoadenylyl sulfate in the cytosol. Adenylyl-sulfate kinase (EC 2.7.1.25), encoded by WP_070962723.1.
- 3'-Phosphoadenylyl sulfate + Reduced thioredoxin → 2 H+ + Adenosine 3',5'-bisphosphate + Sulfite + Oxidized thioredoxin in the cytosol. Phosphoadenylyl-sulfate reductase (thioredoxin) (EC 1.8.4.8), encoded by WP_070962676.1 or WP_070962874.1 or WP_070966668.1 or (WP_070962676.1 and WP_070962874.1) or (WP_070962874.1 and WP_070966668.1).
- H2O + Adenosine 3',5'-bisphosphate → AMP + Phosphate in the cytosol. 3',5'-bisphosphate nucleotidase (EC 3.1.3.7), encoded by WP_070968203.1.
- Glutaredoxin (reduced) + 3'-Phosphoadenylyl sulfate → Glutaredoxin (oxidized) + 2 H+ + Adenosine 3',5'-bisphosphate + Sulfite in the cytosol. Phosphoadenylyl-sulfate reductase (glutaredoxin) (EC 1.8.4.8), encoded by WP_070962874.1 or WP_070965128.1 or WP_070967292.1 or WP_070969336.1 or (WP_070962874.1 and WP_070965128.1) or (WP_070962874.1 and WP_070967292.1) or (WP_070962874.1 and WP_070969336.1).
- Acetyl-CoA + L-Serine ⇌ O-Acetyl-L-serine + CoA in the cytosol. Serine O-acetyltransferase (EC 2.3.1.30), encoded by WP_070970552.1.
- O-Acetyl-L-serine + Thiosulfate → Acetate + S-Sulfo-L-cysteine in the cytosol. O-acetyl-L-serine sulfhydrylase (EC 2.5.1.47), encoded by WP_070962816.1.

Genes: WP_070962723.1, WP_070963145.1, WP_070963403.1, WP_070970688.1, WP_070970769.1, WP_070968203.1, WP_070963062.1, WP_070963738.1, WP_070968654.1, WP_070962676.1, WP_070962874.1, WP_070966668.1, WP_070965128.1, WP_070967292.1, WP_070969336.1, WP_070962901.1, WP_070962720.1, WP_070962721.1, WP_070970552.1, WP_070962816.1, WP_070970161.1